IMPORTMODELS (hanpo-GEM): Endocytosis
Organism: Rhodotorula toruloides
24 reactions and 3 genes.

1. PI 4-P 5-kinase (1-16:0, 2-16:1), nucleus, EC 2.7.1.68
   ATP + 1-phosphatidyl-1D-myo-inositol 4-phosphate (1-16:0, 2-16:1) → ADP + H+ + 1-phosphatidyl-1D-myo-inositol 4,5-bisphosphate (1-16:0, 2-16:1)  (nucleus)
   Genes: RHTO_00646
   Note: Included by getModelFromHomology

2. PI 4-P 5-kinase (1-16:1, 2-16:1), nucleus, EC 2.7.1.68
   ATP + 1-phosphatidyl-1D-myo-inositol 4-phosphate (1-16:1, 2-16:1) → ADP + H+ + 1-phosphatidyl-1D-myo-inositol 4,5-bisphosphate (1-16:1, 2-16:1)  (nucleus)
   Genes: RHTO_00646
   Note: Included by getModelFromHomology

3. PI 4-P 5-kinase (1-18:0, 2-16:1), nucleus, EC 2.7.1.68
   ATP + 1-phosphatidyl-1D-myo-inositol 4-phosphate (1-18:0, 2-16:1) → ADP + H+ + 1-phosphatidyl-1D-myo-inositol 4,5-bisphosphate (1-18:0, 2-16:1)  (nucleus)
   Genes: RHTO_00646
   Note: Included by getModelFromHomology

4. PI 4-P 5-kinase (1-18:1, 2-16:1), nucleus, EC 2.7.1.68
   ATP + 1-phosphatidyl-1D-myo-inositol 4-phosphate (1-18:1, 2-16:1) → ADP + H+ + 1-phosphatidyl-1D-myo-inositol 4,5-bisphosphate (1-18:1, 2-16:1)  (nucleus)
   Genes: RHTO_00646
   Note: Included by getModelFromHomology

5. PI 4-P 5-kinase (1-16:0, 2-18:1), nucleus, EC 2.7.1.68
   ATP + 1-phosphatidyl-1D-myo-inositol 4-phosphate (1-16:0, 2-18:1) → ADP + H+ + 1-phosphatidyl-1D-myo-inositol 4,5-bisphosphate (1-16:0, 2-18:1)  (nucleus)
   Genes: RHTO_00646
   Note: Included by getModelFromHomology

6. PI 4-P 5-kinase (1-16:1, 2-18:1), nucleus, EC 2.7.1.68
   ATP + 1-phosphatidyl-1D-myo-inositol 4-phosphate (1-16:1, 2-18:1) → ADP + H+ + 1-phosphatidyl-1D-myo-inositol 4,5-bisphosphate (1-16:1, 2-18:1)  (nucleus)
   Genes: RHTO_00646
   Note: Included by getModelFromHomology

7. PI 4-P 5-kinase (1-18:0, 2-18:1), nucleus, EC 2.7.1.68
   ATP + 1-phosphatidyl-1D-myo-inositol 4-phosphate (1-18:0, 2-18:1) → ADP + H+ + 1-phosphatidyl-1D-myo-inositol 4,5-bisphosphate (1-18:0, 2-18:1)  (nucleus)
   Genes: RHTO_00646
   Note: Included by getModelFromHomology

8. PI 4-P 5-kinase (1-18:1, 2-18:1), nucleus, EC 2.7.1.68
   ATP + 1-phosphatidyl-1D-myo-inositol 4-phosphate (1-18:1, 2-18:1) → ADP + H+ + 1-phosphatidyl-1D-myo-inositol 4,5-bisphosphate (1-18:1, 2-18:1)  (nucleus)
   Genes: RHTO_00646
   Note: Included by getModelFromHomology

9. PI 4-P 5-kinase (1-16:0, 2-16:1), cell envelope, EC 2.7.1.68
   ATP + 1-phosphatidyl-1D-myo-inositol 4-phosphate (1-16:0, 2-16:1) → H+ + ADP + 1-phosphatidyl-1D-myo-inositol 4,5-bisphosphate (1-16:0, 2-16:1)  (cell envelope)
   Genes: RHTO_00646
   Note: Included by getModelFromHomology

10. PI 4-P 5-kinase (1-16:1, 2-16:1), cell envelope, EC 2.7.1.68
   ATP + 1-phosphatidyl-1D-myo-inositol 4-phosphate (1-16:1, 2-16:1) → H+ + ADP + 1-phosphatidyl-1D-myo-inositol 4,5-bisphosphate (1-16:1, 2-16:1)  (cell envelope)
   Genes: RHTO_00646
   Note: Included by getModelFromHomology

11. PI 4-P 5-kinase (1-18:0, 2-16:1), cell envelope, EC 2.7.1.68
   ATP + 1-phosphatidyl-1D-myo-inositol 4-phosphate (1-18:0, 2-16:1) → H+ + ADP + 1-phosphatidyl-1D-myo-inositol 4,5-bisphosphate (1-18:0, 2-16:1)  (cell envelope)
   Genes: RHTO_00646
   Note: Included by getModelFromHomology

12. PI 4-P 5-kinase (1-18:1, 2-16:1), cell envelope, EC 2.7.1.68
   ATP + 1-phosphatidyl-1D-myo-inositol 4-phosphate (1-18:1, 2-16:1) → H+ + ADP + 1-phosphatidyl-1D-myo-inositol 4,5-bisphosphate (1-18:1, 2-16:1)  (cell envelope)
   Genes: RHTO_00646
   Note: Included by getModelFromHomology

13. PI 4-P 5-kinase (1-16:0, 2-18:1), cell envelope, EC 2.7.1.68
   ATP + 1-phosphatidyl-1D-myo-inositol 4-phosphate (1-16:0, 2-18:1) → H+ + ADP + 1-phosphatidyl-1D-myo-inositol 4,5-bisphosphate (1-16:0, 2-18:1)  (cell envelope)
   Genes: RHTO_00646
   Note: Included by getModelFromHomology

14. PI 4-P 5-kinase (1-16:1, 2-18:1), cell envelope, EC 2.7.1.68
   ATP + 1-phosphatidyl-1D-myo-inositol 4-phosphate (1-16:1, 2-18:1) → H+ + ADP + 1-phosphatidyl-1D-myo-inositol 4,5-bisphosphate (1-16:1, 2-18:1)  (cell envelope)
   Genes: RHTO_00646
   Note: Included by getModelFromHomology

15. PI 4-P 5-kinase (1-18:0, 2-18:1), cell envelope, EC 2.7.1.68
   ATP + 1-phosphatidyl-1D-myo-inositol 4-phosphate (1-18:0, 2-18:1) → H+ + ADP + 1-phosphatidyl-1D-myo-inositol 4,5-bisphosphate (1-18:0, 2-18:1)  (cell envelope)
   Genes: RHTO_00646
   Note: Included by getModelFromHomology

16. PI 4-P 5-kinase (1-18:1, 2-18:1), cell envelope, EC 2.7.1.68
   ATP + 1-phosphatidyl-1D-myo-inositol 4-phosphate (1-18:1, 2-18:1) → H+ + ADP + 1-phosphatidyl-1D-myo-inositol 4,5-bisphosphate (1-18:1, 2-18:1)  (cell envelope)
   Genes: RHTO_00646
   Note: Included by getModelFromHomology

17. PC phospholipase D (1-16:0, 2-16:1), cell envelope, EC 3.1.4.4
   phosphatidylcholine (1-16:0, 2-16:1) + H2O → choline + H+ + phosphatidate (1-16:0, 2-16:1)  (cell envelope)
   Genes: RHTO_04526 or RHTO_05769
   Note: Included by getModelFromHomology

18. PC phospholipase D (1-16:1, 2-16:1), cell envelope, EC 3.1.4.4
   H2O + phosphatidylcholine (1-16:1, 2-16:1) → choline + H+ + phosphatidate (1-16:1, 2-16:1)  (cell envelope)
   Genes: RHTO_04526 or RHTO_05769
   Note: Included by getModelFromHomology

19. PC phospholipase D (1-18:0, 2-16:1), cell envelope, EC 3.1.4.4
   H2O + phosphatidylcholine (1-18:0, 2-16:1) → choline + H+ + phosphatidate (1-18:0, 2-16:1)  (cell envelope)
   Genes: RHTO_04526 or RHTO_05769
   Note: Included by getModelFromHomology

20. PC phospholipase D (1-18:1, 2-16:1), cell envelope, EC 3.1.4.4
   H2O + phosphatidylcholine (1-18:1, 2-16:1) → choline + H+ + phosphatidate (1-18:1, 2-16:1)  (cell envelope)
   Genes: RHTO_04526 or RHTO_05769
   Note: Included by getModelFromHomology

21. PC phospholipase D (1-16:0, 2-18:1), cell envelope, EC 3.1.4.4
   H2O + phosphatidylcholine (1-16:0, 2-18:1) → choline + H+ + phosphatidate (1-16:0, 2-18:1)  (cell envelope)
   Genes: RHTO_04526 or RHTO_05769
   Note: Included by getModelFromHomology

22. PC phospholipase D (1-16:1, 2-18:1), cell envelope, EC 3.1.4.4
   H2O + phosphatidylcholine (1-16:1, 2-18:1) → choline + H+ + phosphatidate (1-16:1, 2-18:1)  (cell envelope)
   Genes: RHTO_04526 or RHTO_05769
   Note: Included by getModelFromHomology

23. PC phospholipase D (1-18:0, 2-18:1), cell envelope, EC 3.1.4.4
   H2O + phosphatidylcholine (1-18:0, 2-18:1) → choline + H+ + phosphatidate (1-18:0, 2-18:1)  (cell envelope)
   Genes: RHTO_04526 or RHTO_05769
   Note: Included by getModelFromHomology

24. PC phospholipase D (1-18:1, 2-18:1), cell envelope, EC 3.1.4.4
   H2O + phosphatidylcholine (1-18:1, 2-18:1) → choline + H+ + phosphatidate (1-18:1, 2-18:1)  (cell envelope)
   Genes: RHTO_04526 or RHTO_05769
   Note: Included by getModelFromHomology

Genes: RHTO_00646, RHTO_04526, RHTO_05769